Ubiquinone biosynthesis in Aspergillus fumigatiaffinis

Class: Cofactor biosynthesis. Proteins placed by automatic annotation (unreviewed entries).

Member: 2-methoxy-6-polyprenyl-1,4-benzoquinol methylase (EC 2.1.1.201). Genes: COQ5 (CNMCM6805_003384, A0A8H4GGH5)
  a 2-methoxy-6-(all-trans-polyprenyl)benzene-1,4-diol + S-adenosyl-L-methionine = a 5-methoxy-2-methyl-3-(all-trans-polyprenyl)benzene-1,4-diol + S-adenosyl-L-homocysteine + H(+) [RHEA:28286]
Member: 4-hydroxybenzoate polyprenyltransferase (EC 2.5.1.39). Genes: CNMCM6805_001361 (A0A8H4HEE7)
  an all-trans-polyprenyl diphosphate + 4-hydroxybenzoate = a 4-hydroxy-3-(all-trans-polyprenyl)benzoate + diphosphate [RHEA:44504]
Member: 3-demethoxyubiquinol 3-hydroxylase (EC 1.14.99.60). Genes: COQ7 (CNMCM6805_001571, A0A8H4M5L1)
  a 5-methoxy-2-methyl-3-(all-trans-polyprenyl)benzene-1,4-diol + AH2 + O2 = a 3-demethylubiquinol + A + H2O [RHEA:50908]
Member: 4-hydroxy-3-methoxy-5-polyprenylbenzoate decarboxylase (EC 4.1.1.130). Genes: COQ4 (CNMCM6805_007051, A0A8H4EFH5)
  a 4-hydroxy-3-methoxy-5-(all-trans-polyprenyl)benzoate + H(+) = a 2-methoxy-6-(all-trans-polyprenyl)phenol + CO2 [RHEA:81179]
Member: 2-methoxy-6-polyprenylphenol 4-hydroxylase (EC 1.14.15.46); 4-hydroxy-3-polyprenylbenzoate 5-hydroxylase (EC 1.14.15.45). Genes: COQ6 (CNMCM6805_000224, A0A8H4GY76)
  a 2-methoxy-6-(all-trans-polyprenyl)phenol + 2 reduced [2Fe-2S]-[ferredoxin] + O2 + 2 H(+) = a 2-methoxy-6-(all-trans-polyprenyl)benzene-1,4-diol + 2 oxidized [2Fe-2S]-[ferredoxin] + H2O [RHEA:81183]
  a 4-hydroxy-3-(all-trans-polyprenyl)benzoate + 2 reduced [2Fe-2S]-[ferredoxin] + O2 + 2 H(+) = a 3,4-dihydroxy-5-(all-trans-polyprenyl)benzoate + 2 oxidized [2Fe-2S]-[ferredoxin] + H2O [RHEA:81195]
Other members. Genes: CNMCM6805_001455 (A0A8H4M4S1)
